Organism: Nocardioides euryhalodurans. Proteins placed by automatic annotation (unreviewed entries).

Other members. Genes: EXE57_08525 (A0A4P7GQS4)

Pathway: protein glycosylation (protein modification) in Nocardioides euryhalodurans.
